# Vancomycin resistance - Desulfosudis oleivorans
KEGG pathway dol01502
Organism: Desulfosudis oleivorans (Prokaryotes > Bacteria > Thermodesulfobacteriota > Desulfosudis)
Projected from a reference pathway through KEGG orthologs, so not all of it need apply to this organism.
Class: Human Diseases > Drug resistance: antimicrobial

Vancomycin (VCM) is a glycopeptide antibiotic agent that inhibits the synthesis of peptidolgycan in the production of bacterial cell walls. It is active in most Gram-positive bacteria and acts by binding to the D-Ala-D-Ala C-terminus of pentapeptide, thus blocking the addition of subunits to the peptidoglycan backbone. The resistance to VCM was first described among enterococci in the late 1980s in Europe. Subsequently, vancomycin-resistant enteococci (VRE) have been observed in many countries. The genes encoding resistance are carried on plasmids that can tranfer themselves from cell to cell and on tranponsons that can jump from plamids to the chromosome. Up to now, at least six resistance operon types are characterized, namely VanA, VanB, VanC, VanD, VanE and VanG. The VanA and VanB operons are detected on plasmids or in the chromosome, whereas the rest are found in the chromosome. In addition, Streptomyces, which is non-pathogenic, non-glycopeptide-producing actinomycete, also shows high-level resistance to VCM. In Streptomyces, novel genes (vanK and vanJ) are characterized with no counterparts found in the resistance clusters of pathogenic bacteria. The expression of vancomycin resistance pathway is induced by the VanS-VanR two component system, and D-Ala-D-Lac or D-Ala-D-Ser dipsipeptides are formed in place of D-Ala-D-Ala dipeptide. Thus, VCM cannot bind to pentadepsipeptide[D-Lac] or pentadepsipeptide[D-Ser]. The D-Ala-D-Lac variation shows high levels of resistance to VCM, especially in VanA type, wheras the D-Ala-D-Ser variation shows low levels of resistance. The modified pepidoglycan can interact with cross-linking enzymes (PBPs), thus cell wall is successfully formed.

Genes
Dole_1426: D-alanine--D-alanine ligase [K01921; EC 6.3.2.4]
Dole_1891: GCN5-related N-acetyltransferase [K01921; EC 6.3.2.4]
Dole_2749: D-alanine--D-alanine ligase [K01921; EC 6.3.2.4]
Dole_0057: alanine racemase [K01775; EC 5.1.1.1]
Dole_2791: UDP-N-acetylmuramoylalanyl-D-glutamyl-2,6-diaminopimelate--D-alanyl-D-alanyl ligase [K01929; EC 6.3.2.10]
Dole_2790: phospho-N-acetylmuramoyl-pentapeptide-transferase [K01000; EC 2.7.8.13]
Dole_2787: UDP-N-acetylglucosamine--N-acetylmuramyl-(pentapeptide) pyrophosphoryl-undecaprenol N-acetylglucosamine transferase [K02563; EC 2.4.1.227]
